Porphyrin metabolism - Vallitalea guaymasensis
KEGG pathway vgu00860
Organism: Vallitalea guaymasensis (Prokaryotes > Bacteria > Clostridia > Vallitalea)
Derived from the reference map by orthology, which does not show that the pathway is active here.
Class: Metabolism > Metabolism of cofactors and vitamins

Cobalamin biosynthesis, cobyrinate a,c-diamide => cobalamin (module M00122, complete in this genome)
1. Cob(II)yrinate a,c diamide => Adenosyl cobyrinate a,c diamide. 2 ATP + 2 Cob(II)yrinate a,c diamide + [Reduced NADPH---hemoprotein reductase] <=> 2 Triphosphate + 2 Adenosyl cobyrinate a,c diamide + [Oxidized NADPH---hemoprotein reductase] (R12184, EC 2.5.1.17). Catalysed by cob(I)alamin adenosyltransferase: cobO (HYG85_17270).
2. Adenosyl cobyrinate a,c diamide => Adenosyl cobyrinate hexaamide. Adenosyl cobyrinate a,c diamide + 4 L-Glutamine + 4 ATP + 4 H2O <=> Adenosyl cobyrinate hexaamide + 4 L-Glutamate + 4 Orthophosphate + 4 ADP (R05225, EC 6.3.5.10). Catalysed by adenosylcobyric acid synthase: HYG85_14405.
3. Adenosyl cobyrinate hexaamide => Adenosyl cobinamide. ATP + Adenosyl cobyrinate hexaamide + (R)-1-Aminopropan-2-ol <=> ADP + Orthophosphate + Adenosyl cobinamide (R07302, EC 6.3.1.10). Catalysed by adenosylcobinamide-phosphate synthase: cobD (HYG85_14410).
4. Adenosyl cobinamide => Adenosyl cobinamide phosphate. Adenosyl cobinamide + ATP <=> Adenosyl cobinamide phosphate + ADP (R05221, EC 2.7.1.156). Catalysed by adenosylcobinamide kinase / adenosylcobinamide-phosphate guanylyltransferase: cobU (HYG85_14420). Alternatively: Adenosyl cobinamide + GTP <=> Adenosyl cobinamide phosphate + GDP (R06558, EC 2.7.1.156). Catalysed by adenosylcobinamide kinase / adenosylcobinamide-phosphate guanylyltransferase: cobU.
* Alternative to steps 3-4: Adenosyl cobyrinate hexaamide => Adenosyl cobinamide phosphate. Adenosyl cobyrinate hexaamide + D-1-Aminopropan-2-ol O-phosphate + ATP <=> Adenosyl cobinamide phosphate + ADP + Orthophosphate (R06529, EC 6.3.1.10). Catalysed by adenosylcobinamide-phosphate synthase: cobD.
5. Adenosyl cobinamide phosphate => Adenosine-GDP-cobinamide. Adenosyl cobinamide phosphate + GTP <=> Adenosine-GDP-cobinamide + Diphosphate (R05222, EC 2.7.7.62). Catalysed by adenosylcobinamide kinase / adenosylcobinamide-phosphate guanylyltransferase: cobU.
6. New starting compound: Dimethylbenzimidazole => N1-(5-Phospho-alpha-D-ribosyl)-5,6-dimethylbenzimidazole. Nicotinate D-ribonucleotide + Dimethylbenzimidazole <=> Nicotinate + N1-(5-Phospho-alpha-D-ribosyl)-5,6-dimethylbenzimidazole + H+ (R04148, EC 2.4.2.21). Catalysed by nicotinate-nucleotide--dimethylbenzimidazole phosphoribosyltransferase: cobT (HYG85_09800).
7. N1-(5-Phospho-alpha-D-ribosyl)-5,6-dimethylbenzimidazole => alpha-Ribazole. N1-(5-Phospho-alpha-D-ribosyl)-5,6-dimethylbenzimidazole + H2O <=> alpha-Ribazole + Orthophosphate (R04594, EC 3.1.3.73). Catalysed by alpha-ribazole phosphatase: HYG85_14430.
8. Adenosine-GDP-cobinamide + alpha-Ribazole => Cobamide coenzyme. Cobamide coenzyme + GMP <=> Adenosine-GDP-cobinamide + alpha-Ribazole (R05223, EC 2.7.8.26). Catalysed by adenosylcobinamide-GDP ribazoletransferase: cobS (HYG85_14425).

Cobalamin biosynthesis, anaerobic, uroporphyrinogen III => sirohydrochlorin => cobyrinate a,c-diamide (module M00924, partly present)
1. Uroporphyrinogen III => Precorrin 2. Reaction R03194. No gene is listed for this step.
2. Precorrin 2 => Sirohydrochlorin. Reaction R03947. No gene is listed for this step.
3. Sirohydrochlorin => Cobalt-sirohydrochlorin. Sirohydrochlorin + Cobalt ion <=> Cobalt-sirohydrochlorin + 2 H+ (R05807, EC 4.99.1.3). Catalysed by sirohydrochlorin cobaltochelatase: HYG85_17220.
4. Cobalt-sirohydrochlorin => Cobalt-factor III. Cobalt-sirohydrochlorin + S-Adenosyl-L-methionine <=> Cobalt-factor III + S-Adenosyl-L-homocysteine (R05808, EC 2.1.1.151). Catalysed by precorrin-2/cobalt-factor-2 C20-methyltransferase: cobI (HYG85_03975).
5. Cobalt-factor III => Cobalt-precorrin 4. S-Adenosyl-L-methionine + Cobalt-factor III + Reduced acceptor <=> S-Adenosyl-L-homocysteine + Cobalt-precorrin 4 + Acceptor (R11580, EC 2.1.1.272). Catalysed by precorrin-3B C17-methyltransferase / cobalt-factor III methyltransferase: cobJ (HYG85_17255).
6. Cobalt-precorrin 4 => Cobalt-precorrin 5A. Cobalt-precorrin 4 + S-Adenosyl-L-methionine <=> Cobalt-precorrin 5A + S-Adenosyl-L-homocysteine (R05810, EC 2.1.1.271). Catalysed by precorrin-4/cobalt-precorrin-4 C11-methyltransferase: cobM (HYG85_17250).
7. Cobalt-precorrin 5A => Cobalt-precorrin 5B. Cobalt-precorrin 5A + H2O <=> Cobalt-precorrin 5B + Acetaldehyde (R07772, EC 3.7.1.12). Catalysed by cobalt-precorrin 5A hydrolase: cbiG (HYG85_17265).
8. Cobalt-precorrin 5B => Cobalt-precorrin 6. Cobalt-precorrin 5B + S-Adenosyl-L-methionine <=> Cobalt-precorrin 6 + S-Adenosyl-L-homocysteine (R07773, EC 2.1.1.195). Catalysed by cobalt-precorrin-5B (C1)-methyltransferase: cbiD (HYG85_17235).
9. Cobalt-precorrin 6 => Cobalt-dihydro-precorrin 6. Cobalt-precorrin 6 + NADH + H+ <=> Cobalt-dihydro-precorrin 6 + NAD+ (R05812, EC 1.3.1.106). Catalysed by precorrin-6A/cobalt-precorrin-6A reductase: cobK (HYG85_17260).
10. Cobalt-dihydro-precorrin 6 => Cobalt-precorrin 7. Cobalt-dihydro-precorrin 6 + S-Adenosyl-L-methionine <=> Cobalt-precorrin 7 + S-Adenosyl-L-homocysteine + CO2 (R07774, EC 2.1.1.196). Catalysed by cobalt-precorrin-6B (C15)-methyltransferase: cbiT (HYG85_17245).
11. Cobalt-precorrin 7 => Cobalt-precorrin 8. Cobalt-precorrin 7 + S-Adenosyl-L-methionine <=> Cobalt-precorrin 8 + S-Adenosyl-L-homocysteine (R07775, EC 2.1.1.289). Catalysed by cobalt-precorrin-7 (C5)-methyltransferase: cbiE (HYG85_17240).
12. Cobalt-precorrin 8 <=> Cobyrinate (R05814, EC 5.4.99.60). Catalysed by precorrin-8X/cobalt-precorrin-8 methylmutase: HYG85_17230.
13. Cobyrinate => Cob(II)yrinate a,c diamide. Cobyrinate + 2 L-Glutamine + 2 ATP + 2 H2O <=> Cob(II)yrinate a,c diamide + 2 L-Glutamate + 2 ADP + 2 Orthophosphate (R05815, EC 6.3.5.11). Catalysed by cobyrinic acid a,c-diamide synthase: HYG85_17225.

Cobalamin biosynthesis, aerobic, uroporphyrinogen III => precorrin 2 => cobyrinate a,c-diamide (module M00925, partly present)
1. Uroporphyrinogen III => Precorrin 2. Reaction R03194. No gene is listed for this step.
2. Precorrin 2 => Precorrin 3A. S-Adenosyl-L-methionine + Precorrin 2 <=> S-Adenosyl-L-homocysteine + Precorrin 3A + H+ (R03948, EC 2.1.1.130). Catalysed by precorrin-2/cobalt-factor-2 C20-methyltransferase: cobI.
3. Precorrin 3A => Precorrin 3B. Reaction R05217. No gene is listed for this step.
4. Precorrin 3B => Precorrin 4. S-Adenosyl-L-methionine + Precorrin 3B <=> S-Adenosyl-L-homocysteine + Precorrin 4 (R05180, EC 2.1.1.131). Catalysed by precorrin-3B C17-methyltransferase / cobalt-factor III methyltransferase: cobJ.
5. Precorrin 4 => Precorrin 5. S-Adenosyl-L-methionine + Precorrin 4 <=> S-Adenosyl-L-homocysteine + Precorrin 5 (R05181, EC 2.1.1.133). Catalysed by precorrin-4/cobalt-precorrin-4 C11-methyltransferase: cobM.
6. Precorrin 5 => Precorrin 6X. Reaction R05219. No gene is listed for this step.
7. Precorrin 6X => Precorrin 6Y. Precorrin 6Y + NADP+ <=> Precorrin 6X + NADPH + H+ (R05150, EC 1.3.1.54). Catalysed by precorrin-6A/cobalt-precorrin-6A reductase: cobK.
8. Precorrin 6Y => Precorrin 8X. Reaction R05149. No gene is listed for this step.
9. Precorrin 8X <=> Hydrogenobyrinate (R05177, EC 5.4.99.61). Catalysed by precorrin-8X/cobalt-precorrin-8 methylmutase: HYG85_17230.
10. Hydrogenobyrinate => Hydrogenobyrinate a,c diamide. Hydrogenobyrinate + 2 L-Glutamine + 2 ATP + 2 H2O <=> Hydrogenobyrinate a,c diamide + 2 Orthophosphate + 2 L-Glutamate + 2 ADP (R05224, EC 6.3.5.9). Catalysed by cobyrinic acid a,c-diamide synthase: HYG85_17225.
11. Hydrogenobyrinate a,c diamide => Cob(II)yrinate a,c diamide. Hydrogenobyrinate a,c diamide + Cobalt ion + ATP + H2O <=> Cob(II)yrinate a,c diamide + Orthophosphate + ADP + H+ (R05227, EC 6.6.1.2). Catalysed by cobaltochelatase CobN: bchH (HYG85_14360).

Further reactions
* (S)-4-Amino-5-oxopentanoate => 5-Aminolevulinate. 5-Aminolevulinate <=> (S)-4-Amino-5-oxopentanoate (R02272, EC 5.4.3.8). Catalysed by glutamate-1-semialdehyde 2,1-aminomutase: HYG85_19115.
* Uroporphyrinogen III => Coproporphyrinogen III. Uroporphyrinogen III <=> Coproporphyrinogen III + 4 CO2 (R03197, EC 4.1.1.37). Catalysed by uroporphyrinogen decarboxylase: HYG85_05215, HYG85_09190, HYG85_12530, HYG85_18680, HYG85_18950, HYG85_18960, HYG85_20705, HYG85_20795, HYG85_23590.
* Protoporphyrinogen IX => Protoporphyrin. Protoporphyrinogen IX + 3 Quinone <=> Protoporphyrin + 3 Hydroquinone (R09489, EC 1.3.5.3). Catalysed by menaquinone-dependent protoporphyrinogen oxidase: HYG85_02500, HYG85_02505, HYG85_12490, HYG85_12785.
* Cob(I)yrinate a,c diamide => Adenosyl cobyrinate a,c diamide. Cob(I)yrinate a,c diamide + ATP <=> Adenosyl cobyrinate a,c diamide + Triphosphate (R05220, EC 2.5.1.17). Catalysed by cob(I)alamin adenosyltransferase: cobO.
* Uroporphyrinogen I => Coproporphyrinogen I. Uroporphyrinogen I <=> Coproporphyrinogen I + 4 CO2 (R04972, EC 4.1.1.37). Catalysed by uroporphyrinogen decarboxylase: HYG85_05215, HYG85_09190, HYG85_12530, HYG85_18680, HYG85_18950, HYG85_18960, HYG85_20705, HYG85_20795, HYG85_23590.
* Protoporphyrin => Magnesium protoporphyrin. ATP + Protoporphyrin + Magnesium cation + H2O <=> ADP + Orthophosphate + Magnesium protoporphyrin + 2 H+ (R03877, EC 6.6.1.1). Catalysed by magnesium chelatase subunit D: family; magnesium chelatase subunit I: HYG85_14365.
* Cob(I)alamin => Cobamide coenzyme. ATP + Cob(I)alamin <=> Triphosphate + Cobamide coenzyme (R01492, EC 2.5.1.17). Catalysed by cob(I)alamin adenosyltransferase: cobO.
* L-Threonine O-3-phosphate => D-1-Aminopropan-2-ol O-phosphate. L-Threonine O-3-phosphate <=> D-1-Aminopropan-2-ol O-phosphate + CO2 (R06530, EC 4.1.1.81). Catalysed by threonine-phosphate decarboxylase: HYG85_05375, HYG85_14415.
* Cobinamide => Adenosyl cobinamide. ATP + Cobinamide <=> Triphosphate + Adenosyl cobinamide (R07268, EC 2.5.1.17). Catalysed by cob(I)alamin adenosyltransferase: cobO.

Other genes on the map
* HYG85_14370: magnesium chelatase subunit
* [EC:6.6.1.1]

Modules complete in this genome
* Cobalamin biosynthesis, cobyrinate a,c-diamide => cobalamin (M00122)
